A KEGG organism pathway
Organism: Cercocebus atys (sooty mangabey) (Eukaryotes > Animals > Mammals > Primates)
Derived from the reference map by orthology, which does not show that the pathway is active here.

Interactions and regulation (reference wiring, genes placed by orthology)
- Calcium cation activates TRPC1.
- Serotonin activates HTR2A/HTR2C/HTR2B.
- HTR2A/HTR2C/HTR2B activates GNAQ.
- GNAQ activates PLCB3 group (PLCB3, PLCB2, PLCB4, PLCB1).
- PLCB3 group activates D-myo-Inositol 1,4,5-trisphosphate.
- D-myo-Inositol 1,4,5-trisphosphate activates ITPR1/ITPR2/ITPR3.
- Serotonin activates HTR3A group (HTR3A, HTR3B, HTR3E, 105573981 [HTR3], 105573982 [HTR3], 105574007 [HTR3]), HTR4/HTR6/HTR7, HTR1D group (HTR1D, HTR1B, HTR1E, HTR1A, HTR1F) and HTR5A/105588141 [HTR5].
- HTR2A/HTR2C/HTR2B activates CACNA1C group (CACNA1C, CACNA1D, CACNA1F, CACNA1S).
- GNAQ activates PLA2G4A group (PLA2G4A, PLA2G4C, PLA2G4B, PLA2G4E, PLA2G4F, PLA2G4D).
- HTR5A/105588141 [HTR5] activates GNAI3 group (GNAI3, GNAI2, GNAI1, GNAO1, GNB1, GNB2, GNB3, GNB4, GNB5, GNG2, GNG3, GNG5, GNG11, GNG12, GNGT1, GNGT2, 105581531 [GNG11], 105601524 [GNG12]).
- GNAI3 group activates PLCB3 group and KCNJ3 group (KCNJ3, KCNJ6, KCNJ9, KCNJ5).
- GNAI3 group inhibits CACNA1A/CACNA1B and ADCY5.
- HTR1D group activates GNAI3 group.
- HTR4/HTR6/HTR7 activates 105585318 [GNAS]/105585319 [GNAS].
- 105585318 [GNAS]/105585319 [GNAS] activates ADCY5.
- Diacylglycerol activates PRKCA/PRKCB/PRKCG.
- Calcium cation activates PRKCA/PRKCB/PRKCG.
- PTGS1/PTGS2 indirectly inhibits ADCY5.
- PRKCA/PRKCB/PRKCG inhibits CASP3/105593734 [CASP3].
- Calcium cation indirectly activates HRAS/KRAS/NRAS and DUSP1.
- DUSP1 inhibits MAPK1/MAPK3 by dephosphorylation.
- MAPK1/MAPK3 activates PRKCA/PRKCB/PRKCG.
- HRAS/KRAS/NRAS activates ARAF/BRAF/RAF1.
- ARAF/BRAF/RAF1 activates MAP2K1.
- MAP2K1 activates MAPK1/MAPK3 by phosphorylation.
- RAPGEF3 activates 3',5'-Cyclic AMP.
- 3',5'-Cyclic AMP activates PRKACB/PRKACA/PRKACG.

Genes
- TPH2 (105581034): tryptophan 5-hydroxylase 2 [K00502; EC 1.14.16.4]
- TPH1 (105598886): tryptophan 5-hydroxylase 1 isoform X1 [K00502; EC 1.14.16.4]
- DDC (105588286): aromatic-L-amino-acid decarboxylase [K01593; EC 4.1.1.28, 4.1.1.105]
- SLC18A2 (105577951): synaptic vesicular amine transporter [K08155]
- SLC18A1 (105579256): chromaffin granule amine transporter isoform X1 [K08155]
- CACNA1C (105582968): voltage-dependent L-type calcium channel subunit alpha-1C isoform X1 [K04850]
- CACNA1D (105585586): voltage-dependent L-type calcium channel subunit alpha-1D isoform X1 [K04851]
- CACNA1F (105573107): voltage-dependent L-type calcium channel subunit alpha-1F isoform X1 [K04853]
- CACNA1S (105575216): voltage-dependent L-type calcium channel subunit alpha-1S isoform X1 [K04857]
- HTR2A (105587772): 5-hydroxytryptamine receptor 2A isoform X1 [K04157]
- HTR2C (105598426): 5-hydroxytryptamine receptor 2C isoform X1 [K04157]
- HTR2B (105591599): 5-hydroxytryptamine receptor 2B isoform X1 [K04157]
- GNAQ (105584209): guanine nucleotide-binding protein G(q) subunit alpha [K04634]
- PLCB3 (105577494): 1-phosphatidylinositol 4,5-bisphosphate phosphodiesterase beta-3 isoform X1 [K05858; EC 3.1.4.11]
- PLCB2 (105574260): 1-phosphatidylinositol 4,5-bisphosphate phosphodiesterase beta-2 [K05858; EC 3.1.4.11]
- PLCB4 (105582089): 1-phosphatidylinositol 4,5-bisphosphate phosphodiesterase beta-4 isoform X1 [K05858; EC 3.1.4.11]
- PLCB1 (105582092): 1-phosphatidylinositol 4,5-bisphosphate phosphodiesterase beta-1 [K05858; EC 3.1.4.11]
- ITPR1 (105585726): LOW QUALITY PROTEIN: inositol 1,4,5-trisphosphate receptor type 1 [K04958]
- ITPR2 (105601409): inositol 1,4,5-trisphosphate receptor type 2 isoform X1 [K04959]
- ITPR3 (105593244): LOW QUALITY PROTEIN: inositol 1,4,5-trisphosphate receptor type 3 [K04960]
- PRKCA (105599331): protein kinase C alpha type isoform X1 [K02677; EC 2.7.11.13]
- PRKCB (105586076): protein kinase C beta type isoform X1 [K19662; EC 2.7.11.13]
- PRKCG (105595654): protein kinase C gamma type [K19663; EC 2.7.11.13]
- MAPK1 (105598233): mitogen-activated protein kinase 1 [K04371; EC 2.7.11.24]
- MAPK3 (105598850): mitogen-activated protein kinase 3 [K04371; EC 2.7.11.24]
- PLA2G4A (105579889): cytosolic phospholipase A2 isoform X1 [K16342; EC 3.1.1.4]
- PLA2G4C (105595443): cytosolic phospholipase A2 gamma [K16342; EC 3.1.1.4]
- PLA2G4B (105574211): cytosolic phospholipase A2 beta isoform X1 [K16342; EC 3.1.1.4]
- PLA2G4E (105574213): cytosolic phospholipase A2 epsilon isoform X1 [K16342; EC 3.1.1.4]
- PLA2G4F (105574214): cytosolic phospholipase A2 zeta isoform X1 [K16342; EC 3.1.1.4]
- PLA2G4D (105574265): cytosolic phospholipase A2 delta [K16342; EC 3.1.1.4]
- 105587200: cytochrome P450 2C20 [K17718; EC 1.14.14.1]
- CYP2C93 (105576140): cytochrome P450 2C20-like [K17718; EC 1.14.14.1]
- CYP2C8 (105576141): cytochrome P450 2C20 isoform X1 [K17718; EC 1.14.14.1]
- CYP2C9 (105586929): cytochrome P450 2C9-like [K17719; EC 1.14.14.51, 1.14.14.52, 1.14.14.53, 1.14.14.-]
- CYP2C19 (105586938): cytochrome P450 2C9 [K17719; EC 1.14.14.51, 1.14.14.52, 1.14.14.53, 1.14.14.-]
- 105581138: cytochrome P450 2C9-like [K17719; EC 1.14.14.51, 1.14.14.52, 1.14.14.53, 1.14.14.-]
- CYP2C19B (105575618): cytochrome P450 2C9-like [K17719; EC 1.14.14.51, 1.14.14.52, 1.14.14.53, 1.14.14.-]
- CYP2C18 (105586945): cytochrome P450 2C18 isoform X1 [K17720; EC 1.14.14.1]
- CYP2C76 (105581754): cytochrome P450 2C3-like [K07413; EC 1.14.14.1]
- 105576142: LOW QUALITY PROTEIN: cytochrome P450 2C3-like [K07413; EC 1.14.14.1]
- CYP2D6 (105572143): cytochrome P450 2D17 [K17712; EC 1.14.14.1]
- 105573227: LOW QUALITY PROTEIN: cytochrome P450 2D17-like [K17712; EC 1.14.14.1]
- CYP2J2 (105595967): cytochrome P450 2J2 isoform X1 [K07418; EC 1.14.14.1, 1.14.14.73, 1.14.14.74, 1.14.14.75]
- CYP4X1 (105571708): cytochrome P450 4X1 isoform X1 [K07428; EC 1.14.14.1]
- ALOX5 (105576135): arachidonate 5-lipoxygenase [K00461; EC 1.13.11.34]
- ALOX12 (105582822): arachidonate 12-lipoxygenase, 12S-type [K00458; EC 1.13.11.31]
- 105584566: arachidonate 12-lipoxygenase, epidermal-type-like [K00458, K00460; EC 1.13.11.31, 1.13.11.33]
- ALOX12B (105581980): arachidonate 12-lipoxygenase, 12R-type [K08021; EC 1.13.11.-]
- ALOX15 (105583615): arachidonate 15-lipoxygenase [K00460; EC 1.13.11.33]
- ALOX15B (105581986): arachidonate 15-lipoxygenase B isoform X1 [K08022; EC 1.13.11.33, 1.13.11.-]
- PTGS1 (105599950): prostaglandin G/H synthase 1 isoform X1 [K00509; EC 1.14.99.1]
- PTGS2 (105579902): prostaglandin G/H synthase 2 [K11987; EC 1.14.99.1]
- HTR3A (105588662): 5-hydroxytryptamine receptor 3A isoform X1 [K04819]
- HTR3B (105588664): 5-hydroxytryptamine receptor 3B [K04819]
- 105573981: LOW QUALITY PROTEIN: 5-hydroxytryptamine receptor 3C-like [K04819]
- 105573982: LOW QUALITY PROTEIN: 5-hydroxytryptamine receptor 3E-like [K04819]
- HTR3E (105574006): LOW QUALITY PROTEIN: 5-hydroxytryptamine receptor 3E [K04819]
- 105574007: LOW QUALITY PROTEIN: 5-hydroxytryptamine receptor 3C-like [K04819]
- HTR4 (105589855): 5-hydroxytryptamine receptor 4 isoform X1 [K04160]
- HTR6 (105595060): 5-hydroxytryptamine receptor 6 [K04162]
- HTR7 (105587141): 5-hydroxytryptamine receptor 7 isoform X1 [K04163]
- 105585318: guanine nucleotide-binding protein G(s) subunit alpha [K04632]
- 105585319: guanine nucleotide-binding protein G(s) subunit alpha [K04632]
- ADCY5 (105589787): adenylate cyclase type 5 isoform X1 [K08045; EC 4.6.1.1]
- PRKACB (105593561): cAMP-dependent protein kinase catalytic subunit beta isoform X1 [K04345; EC 2.7.11.11]
- PRKACA (105601580): cAMP-dependent protein kinase catalytic subunit alpha [K04345; EC 2.7.11.11]
- PRKACG (105584148): cAMP-dependent protein kinase catalytic subunit gamma [K04345; EC 2.7.11.11]
- KCNN2 (105590682): small conductance calcium-activated potassium channel protein 2 isoform X1 [K04943]
- KCND2 (105598487): potassium voltage-gated channel subfamily D member 2 [K04892]
- GABRB3 (105592990): gamma-aminobutyric acid receptor subunit beta-3 isoform X1 [K05181]
- GABRB1 (105596113): gamma-aminobutyric acid receptor subunit beta-1 isoform X1 [K05181]
- GABRB2 (105581596): gamma-aminobutyric acid receptor subunit beta-2 isoform X1 [K05181]
- RAPGEF3 (105580438): rap guanine nucleotide exchange factor 3 isoform X1 [K08014]
- APP (105571836): amyloid beta A4 protein isoform X1 [K04520]
- HTR1D (105595008): 5-hydroxytryptamine receptor 1D [K04153]
- HTR1B (105588051): 5-hydroxytryptamine receptor 1B [K04153]
- HTR1E (105589010): 5-hydroxytryptamine receptor 1E [K04153]
- HTR1A (105597614): 5-hydroxytryptamine receptor 1A [K04153]
- HTR1F (105583587): 5-hydroxytryptamine receptor 1F [K04153]
- 105588141: 5-hydroxytryptamine receptor 5B [K04161]
- HTR5A (105573085): 5-hydroxytryptamine receptor 5A [K04161]
- GNAI3 (105594342): guanine nucleotide-binding protein G(k) subunit alpha [K04630]
- GNAI2 (105573715): guanine nucleotide-binding protein G(i) subunit alpha-2 [K04630]
- GNAI1 (105583233): guanine nucleotide-binding protein G(i) subunit alpha-1 [K04630]
- GNAO1 (105588486): guanine nucleotide-binding protein G(o) subunit alpha isoform X1 [K04534]
- GNB1 (105594434): guanine nucleotide-binding protein G(I)/G(S)/G(T) subunit beta-1 [K04536]
- GNB2 (105584442): guanine nucleotide-binding protein G(I)/G(S)/G(T) subunit beta-2 [K04537]
- GNB3 (105583036): guanine nucleotide-binding protein G(I)/G(S)/G(T) subunit beta-3 [K07825]
- GNB4 (105597720): guanine nucleotide-binding protein subunit beta-4 [K04538]
- GNB5 (105601141): guanine nucleotide-binding protein subunit beta-5 [K04539]
- GNG2 (105586615): guanine nucleotide-binding protein G(I)/G(S)/G(O) subunit gamma-2 [K07826]
- GNG3 (105577543): guanine nucleotide-binding protein G(I)/G(S)/G(O) subunit gamma-3 [K04540]
- GNG5 (105580742): guanine nucleotide-binding protein G(I)/G(S)/G(O) subunit gamma-5 [K04542]
- GNG11 (105592180): LOW QUALITY PROTEIN: guanine nucleotide-binding protein G(I)/G(S)/G(O) subunit gamma-11 [K04546]
- 105581531: guanine nucleotide-binding protein G(I)/G(S)/G(O) subunit gamma-11 [K04546]
- 105601524: guanine nucleotide-binding protein G(I)/G(S)/G(O) subunit gamma-12 [K04347]
- GNG12 (105595886): guanine nucleotide-binding protein G(I)/G(S)/G(O) subunit gamma-12 [K04347]
- GNGT1 (105592179): guanine nucleotide-binding protein G(T) subunit gamma-T1 [K04548]
- GNGT2 (105579462): guanine nucleotide-binding protein G(I)/G(S)/G(O) subunit gamma-T2 [K04549]
- 105593734: LOW QUALITY PROTEIN: caspase-3-like [K02187; EC 3.4.22.56]
- CASP3 (105597738): caspase-3 [K02187; EC 3.4.22.56]
- DUSP1 (105581659): dual specificity protein phosphatase 1 [K21278; EC 3.1.3.16, 3.1.3.48]
- HRAS (105577198): GTPase HRas isoform X1 [K02833]
- KRAS (105585038): GTPase KRas isoform X1 [K07827]
- NRAS (105596344): GTPase NRas isoform X1 [K07828]
- ARAF (105590503): serine/threonine-protein kinase A-Raf [K08845; EC 2.7.11.1]
- BRAF (105589671): serine/threonine-protein kinase B-raf isoform X1 [K04365; EC 2.7.11.1]
- RAF1 (105585803): RAF proto-oncogene serine/threonine-protein kinase isoform X1 [K04366; EC 2.7.11.1]
- MAP2K1 (105601165): dual specificity mitogen-activated protein kinase kinase 1 [K04368; EC 2.7.12.2]
- CACNA1A (105601562): voltage-dependent P/Q-type calcium channel subunit alpha-1A isoform X1 [K04344]
- CACNA1B (105580650): voltage-dependent N-type calcium channel subunit alpha-1B isoform X1 [K04849]
- KCNJ3 (105575989): G protein-activated inward rectifier potassium channel 1 isoform X1 [K04997]
- KCNJ6 (105575434): G protein-activated inward rectifier potassium channel 2 isoform X1 [K05000]
- KCNJ9 (105589290): G protein-activated inward rectifier potassium channel 3 isoform X1 [K05002]
- KCNJ5 (105582639): G protein-activated inward rectifier potassium channel 4 [K04999]
- TRPC1 (105586339): short transient receptor potential channel 1 isoform X1 [K04964]
- SLC6A4 (105591559): sodium-dependent serotonin transporter isoform X1 [K05037]
- MAOB (105590551): amine oxidase [flavin-containing] B [K00274; EC 1.4.3.4]
- 105590553: amine oxidase [flavin-containing] A [K00274; EC 1.4.3.4]

Compounds on the reference map, across all species
Calcium cation; L-Tryptophan; Diacylglycerol; Arachidonate; Potassium cation; Prostaglandin H2; 3',5'-Cyclic AMP; Prostaglandin E2; Prostaglandin F2alpha; 5-Hydroxy-L-tryptophan; Prostaglandin D2; Serotonin; Leukotriene A4; D-myo-Inositol 1,4,5-trisphosphate; Sodium cation; Leukotriene B4; Leukotriene C4; Thromboxane A2; 8(R)-HPETE; 5(S)-HPETE; 5-Hydroxyindoleacetate; Prostaglandin A2; Prostaglandin B2; Prostaglandin C2; Prostaglandin G2; Prostaglandin J2; Thromboxane B2; 11-Dehydro-thromboxane B2; 12(S)-HPETE; 15(S)-HPETE; 5,6-EET; 8,9-EET; 11,12-EET; 14,15-EET; 5,6-DHET; 8,9-DHET; 11,12-DHET; 14,15-DHET; 12(R)-HPETE; 11(R)-HPETE; 9(S)-HPETE; 8(S)-HPETE

This pathway is Serotonergic synapse - Cercocebus atys (sooty mangabey).
KEGG pathway caty04726
Class: Organismal Systems > Nervous system

Serotonin (5-Hydroxytryptamine, 5-HT) is a monoamine neurotransmitter that plays important roles in physiological functions such as learning and memory, emotion, sleep, pain, motor function and endocrine secretion, as well as in pathological states including abnormal mood and cognition. Once released from presynaptic axonal terminals, 5-HT binds to receptors, which have been divided into 7 subfamilies on the basis of conserved structures and signaling mechanisms. These families include the ionotropic 5-HT3 receptors and G-protein-coupled 5-HT receptors, the 5-HT1 (Gi /Go -coupled), 5-HT2(Gq-coupled), 5-HT4/6/7 (Gs-coupled) and 5-HT5 receptors. Presynaptically localized 5-HT1B receptors are thought to be the autoreceptors that suppress excess 5-HT release. 5-HT's actions are terminated by transporter- mediated reuptake into neurons, leading to catabolism by monoamine oxidase.

Related pathways
- Tryptophan metabolism; Arachidonic acid metabolism; Calcium signaling pathway; Synaptic vesicle cycle; Bile secretion
